oxidized GTP and dGTP detoxification

Organism: Zea mays CML322
Source: MaizeGDB_E2P2_CML322 E2P2 pathway table (computationally predicted pathway/genome database)

Identifier: PWY-6502
Synonyms: oxidized GTP and dGTP detoxification I; oxidized guanosine triphosphate and deoxyguanosine triphosphate detoxification I; 8-oxo-7,8-dihydro-guanosine-triphosphate and 8-oxo-7,8-dihydro-deoxyguanosine-triphosphate I
Pathway class: Metabolic Clusters; 8-oxo-GTP and 8-oxo-dGTP Detoxification
Evidence in the reference record: experimental

Summary (from the reference record of this pathway):
General background Maintenance of genomic and transcriptomic integrity is a vital goal of all organisms. Cells are often subjected to reactive oxygen species (ROS), such as hydroxyl radical, that can arise from due to oxidative stress, ionizing radiation, and certain aspects of normal cellular metabolism. These ROS can modify nucletide bases and cause problems during DNA replication and RNA transcription. This damage can occur on free nucleotides or in the context of DNA or RNA macromolecules. Organisms have evolved several strategies for trying to combat the damage that can be caused by oxidative stress, including this pathway that is involved in eliminating a source of potentially mutagenic nucleotides before they can be used for DNA replication or mRNA transcription. Oxidation of the free GTP and dGTP can occur spontaneously in cells when a hydroxyl radical attacks the C8 position of the purine base guanine [PMID 16863995]. If the 8-oxo-7,8-dihydro-2'-dGTP is incorporated into DNA, it can mispair with a C or an A and lead to G:C ->T:A or A:T -> C:G transversions respectively, although the A:T to C:G transversion seems to be more common in vivo ([PMID 1309939]). Similarly, an 8-oxo-7,8-dihydro-2'-GTP can be incorrectly incorporated opposite an adenosine residue during RNA transcription [PMID 17804481]. To prevent these errors, a Nudix hydrolase acts to remove a pyrophophate group from the oxidized nucelotides, thus, rendering them incompetent for incorporation into DNA or RNA. It is important to note that there is evidence from humans that 8-oxo-7,8-dihydro-2'-dGMP cannot be re-phosphorylated by the guanylate kinase enzyme [PMID 7819228]. Oxidized (d)GTP appears to be a potentially major source of genetic lesions. Both mutant E.coli and eukaryotes show marked increases in DNA and RNA errors when this pathway is blocked. And the errors caused by the failure of this pathway may be linked to cancer and other DNA-damage related diseases [PMID 1309939, 17804481]. About this pathway The ROS-induced steps shown in this pathway occur spontaneously. The subsequent de-toxification of the damaged free nucleotides is carried out by the members of the Nudix family of hydrolases. MutT from E.coli was the first characterized protein shown to have this protective pyrophosphatase activity [PMID 9311918]. Homologs of this protein have been functionally characterized in species as distantly related as humans [PMID 1332067], the yeast S. cerevisiae [PMID 15475388], and Arabidopsis plants [PMID 15878881, 17804481] suggesting that this is a widely conserved pathway for preventing genomic and transcriptomic errors in the presence of ROS. In humans, 8-oxo-dGMP is further degraded to 8-oxo-deoxyguanosine which can exit through the cell membrane, and end up in the urine where it is used as a diagnostic measurement of oxidative stress [PMID 7819228]. It is unclear what downstream steps are used to remove or recycle 8-oxo-GMP or 8-oxo-dGMP in other organisms.

Reactions in order:
1. GTP + 2 hydroxyl radical => 8-oxo-GTP + H2O (RXN-11409; spontaneous)
2. 8-oxo-GTP + H2O => H+ + 8-oxo-GMP + diphosphate (EC 3.6.1.55; RXN-11397)
   no enzyme is linked to this step in the database
3. dGTP + 2 hydroxyl radical => 8-oxo-dGTP + H2O (RXN-11410; spontaneous)
4. 8-oxo-dGTP + H2O => H+ + 8-oxo-dGMP + diphosphate (EC 3.6.1.55; RXN-11396)
   enzyme: 8-oxo-dGTP diphosphatase, encoded by Zm00025ab451560, Zm00025ab451730

Genes (2): Zm00025ab451560, Zm00025ab451730
